# Regulation of lipolysis in adipocytes - Mandrillus leucophaeus (drill)
KEGG pathway mleu04923
Organism: Mandrillus leucophaeus (drill) (Eukaryotes > Animals > Mammals > Primates)
Genes are placed on KEGG's reference pathway by orthology. The organism may not use every step.
Class: Organismal Systems > Endocrine system

Interactions and regulation (reference wiring, genes placed by orthology)
* Key: -> activation, -| inhibition, => induced expression, =| repressed expression, --- binding, -+- dissociation, ..> indirect effect, -/- lost interaction, ... state change.
* Corticosterone => PNPLA2 (indirect effect)
* PNPLA2 --- ABHD5
* TSHB/CGA -> TSHR
* TSHR -> 105548339 [GNAS]/105548340 [GNAS]
* 105548339 [GNAS]/105548340 [GNAS] -> ADCY2 group (ADCY2, ADCY3, ADCY4, ADCY5, ADCY6, ADCY7, ADCY8, ADCY9, 105541972 [ADCY1])
* ADCY2 group -> 3',5'-Cyclic AMP
* 3',5'-Cyclic AMP -> PRKACG/PRKACB/PRKACA
* PRKACG/PRKACB/PRKACA -> PLIN1; LIPE (phosphorylation)
* L-Adrenaline -> ADRB2/ADRB3
* ADRB2/ADRB3 -> 105548339 [GNAS]/105548340 [GNAS]
* L-Noradrenaline -> ADRB2/ADRB3
* CIDEC/105555340 [CIDEC] --- PLIN1
* FABP4/FABP9 --- Fatty acid
* NPPA -> NPR1
* NPR1 -> 3',5'-Cyclic GMP
* 3',5'-Cyclic GMP -> PRKG1/PRKG2
* PRKG1/PRKG2 -> PLIN1; LIPE (phosphorylation)
* INS -> INSR
* INSR -> IRS1/IRS4
* INSR -> PLAAT3/PLAAT2 (indirect effect)
* INSR =| PNPLA2 (indirect effect)
* PLAAT3/PLAAT2 -> Arachidonate
* IRS1/IRS4 -> PIK3CA group (PIK3CA, PIK3CD, PIK3CB, PIK3R3, PIK3R1, PIK3R2)
* PIK3CA group -> AKT3/AKT1/AKT2 (indirect effect)
* AKT3/AKT1/AKT2 -> PDE3B
* Adenosine -> ADORA1
* ADORA1 -> GNAI3/GNAI1/GNAI2
* GNAI3/GNAI1/GNAI2 -| ADCY2 group
* Prostaglandin E2 -> PTGER3
* PTGER3 -> GNAI3/GNAI1/GNAI2
* NPY -> NPY1R
* NPY1R -> GNAI3/GNAI1/GNAI2

Genes
* PTGS1 (105546315): prostaglandin-endoperoxide synthase 1 [K00509; EC 1.14.99.1]
* PIK3CA (105539923): phosphatidylinositol 4,5-bisphosphate 3-kinase catalytic subunit alpha isoform [K00922; EC 2.7.1.153]
* PIK3CD (105549588): phosphatidylinositol 4,5-bisphosphate 3-kinase catalytic subunit delta isoform [K00922; EC 2.7.1.153]
* PIK3CB (105552763): phosphatidylinositol 4,5-bisphosphate 3-kinase catalytic subunit beta isoform [K00922; EC 2.7.1.153]
* MGLL (105532956): acylglycerol lipase [K01054; EC 3.1.1.23]
* PIK3R3 (105531763): phosphatidylinositol 3-kinase regulatory subunit gamma isoform X1 [K02649]
* PIK3R1 (105543389): phosphatidylinositol 3-kinase regulatory subunit alpha isoform X1 [K02649]
* PIK3R2 (105547376): phosphatidylinositol 3-kinase regulatory subunit beta [K02649]
* ADRB2 (105543452): adrenergic receptor beta-2 [K04142]
* ADRB3 (105549124): adrenergic receptor beta-3 [K04143]
* NPY1R (105542431): neuropeptide Y receptor type 1 [K04204]
* TSHR (105531719): thyrotropin receptor isoform X1 [K04249]
* PTGER3 (105537933): prostaglandin E receptor 3 [K04260]
* ADORA1 (105547086): adenosine receptor A1 isoform X1 [K04265]
* PRKACG (105532068): cAMP-dependent protein kinase catalytic subunit gamma [K04345; EC 2.7.11.11]
* PRKACB (105538055): cAMP-dependent protein kinase catalytic subunit beta isoform X1 [K04345; EC 2.7.11.11]
* PRKACA (105540992): cAMP-dependent protein kinase catalytic subunit alpha isoform X1 [K04345; EC 2.7.11.11]
* AKT3 (105540494): RAC-gamma serine/threonine-protein kinase isoform X1 [K04456; EC 2.7.11.1]
* AKT1 (105541755): RAC-alpha serine/threonine-protein kinase [K04456; EC 2.7.11.1]
* AKT2 (105542359): RAC-beta serine/threonine-protein kinase [K04456; EC 2.7.11.1]
* INS (105545324): insulin isoform X1 [K04526]
* INSR (105541159): insulin receptor [K04527; EC 2.7.10.1]
* GNAI3 (105530947): guanine nucleotide-binding protein G(k) subunit alpha [K04630]
* GNAI1 (105543912): guanine nucleotide-binding protein G(i) subunit alpha-1 [K04630]
* GNAI2 (105548989): guanine nucleotide-binding protein G(i) subunit alpha-2 isoform X1 [K04630]
* 105548339: guanine nucleotide-binding protein G(s) subunit alpha isoforms XLas isoform X1 [K04632]
* 105548340: neuroendocrine secretory protein 55 [K04632]
* NPY (105532401): neuropeptide Y [K05232]
* TSHB (105554361): thyrotropin subunit beta [K05251]
* LIPE (105541674): hormone-sensitive lipase [K07188; EC 3.1.1.79]
* PRKG1 (105546945): cGMP-dependent protein kinase 1 [K07376; EC 2.7.11.12]
* 105541972: uncharacterized protein LOC105541972 [K08041; EC 4.6.1.1]
* ADCY2 (105535662): adenylate cyclase type 2 [K08042; EC 4.6.1.1]
* ADCY3 (105534027): adenylate cyclase type 3 [K08043; EC 4.6.1.1]
* ADCY4 (105532738): adenylate cyclase type 4 [K08044; EC 4.6.1.1]
* ADCY5 (105533183): adenylate cyclase type 5 [K08045; EC 4.6.1.1]
* ADCY6 (105544918): adenylate cyclase type 6 isoform X1 [K08046; EC 4.6.1.1]
* ADCY7 (105545643): adenylate cyclase type 7 [K08047; EC 4.6.1.1]
* ADCY8 (105530895): adenylate cyclase type 8 isoform X1 [K08048; EC 4.6.1.1]
* ADCY9 (105541508): adenylate cyclase type 9 [K08049; EC 4.6.1.1]
* CGA (105545831): glycoprotein hormones alpha chain isoform X1 [K08522]
* FABP4 (105546532): fatty acid-binding protein 4, adipocyte [K08753]
* FABP9 (105546534): fatty acid-binding protein 4, adipocyte [K08753]
* PLIN1 (105544078): perilipin-1 [K08768]
* AQP7 (105539651): aquaporin-7 [K08771]
* PTGS2 (105553184): prostaglandin G/H synthase 2 [K11987; EC 1.14.99.1]
* NPR1 (105530595): atrial natriuretic peptide receptor 1 [K12323; EC 4.6.1.2]
* NPPA (105551374): natriuretic peptide A [K12334]
* PDE3B (105553482): cGMP-inhibited 3',5'-cyclic phosphodiesterase B [K13296; EC 3.1.4.17]
* ABHD5 (105530514): abhydrolase domain-containing protein 5 [K13699; EC 2.3.1.51]
* IRS1 (105543176): insulin receptor substrate 1 [K16172]
* PNPLA2 (105549361): patatin-like phospholipase domain-containing protein 2 [K16816; EC 3.1.1.3]
* PLAAT3 (105549074): HRAS-like suppressor 3 [K16817; EC 3.1.1.32, 3.1.1.4]
* PLAAT2 (105549076): HRAS-like suppressor 2 isoform X1 [K16817; EC 3.1.1.32, 3.1.1.4]
* IRS4 (105541408): insulin receptor substrate 4 [K17446]
* PRKG2 (105533621): cGMP-dependent protein kinase 2 isoform X1 [K19477; EC 2.7.11.12]
* CIDEC (105552801): cell death activator CIDE-C [K25878]
* 105555340: cell death activator CIDE-C [K25878]
